Organism: Cyanidioschyzon merolae
Source: MapMan bin assignment (Mercator4 X4, Ensembl Plants 39)

XPD subunit (2):
CYME_CMI151C, CYME_CMP065C

SSL1/GTF2H2 subunit (1):
CYME_CMT290C

SSL2/XPB subunit (1):
CYME_CMH245C

TFB1 subunit (1):
- CYME_CME176C (hypothetical protein)

TFB5 subunit (1):
CYME_CMQ378C

MapMan bin: DNA damage response > DNA repair mechanisms > nucleotide excision repair (NER) > multifunctional TFIIh complex
Identifier: 14.5.3.3
Parent bin: DNA damage response > DNA repair mechanisms > nucleotide excision repair (NER)
Child terms with annotated genes: DNA damage response > DNA repair mechanisms > nucleotide excision repair (NER) > multifunctional TFIIh complex > XPD subunit (2); DNA damage response > DNA repair mechanisms > nucleotide excision repair (NER) > multifunctional TFIIh complex > SSL1/GTF2H2 subunit (1); DNA damage response > DNA repair mechanisms > nucleotide excision repair (NER) > multifunctional TFIIh complex > SSL2/XPB subunit (1); DNA damage response > DNA repair mechanisms > nucleotide excision repair (NER) > multifunctional TFIIh complex > TFB1 subunit (1); DNA damage response > DNA repair mechanisms > nucleotide excision repair (NER) > multifunctional TFIIh complex > TFB5 subunit (1)
